Pathway: Phenylalanine, tyrosine and tryptophan biosynthesis - Vibrio europaeus
KEGG pathway veu00400
Organism: Vibrio europaeus (Prokaryotes > Bacteria > other Gammaproteobacteria > Vibrio)
Genes are placed on KEGG's reference pathway by orthology. The organism may not use every step.
Class: Metabolism > Amino acid metabolism

Shikimate pathway, phosphoenolpyruvate + erythrose-4P => chorismate (module M00022, complete in this genome):
Step 1: Phosphoenolpyruvate + D-Erythrose 4-phosphate => 2-Dehydro-3-deoxy-D-arabino-heptonate 7-phosphate. Phosphoenolpyruvate + D-Erythrose 4-phosphate + H2O <=> 2-Dehydro-3-deoxy-D-arabino-heptonate 7-phosphate + Orthophosphate (R01826, EC 2.5.1.54). Catalysed by 3-deoxy-7-phosphoheptulonate synthase: aroG (IXK98_05575), IXK98_11360, IXK98_15785.
Step 2: 2-Dehydro-3-deoxy-D-arabino-heptonate 7-phosphate => 3-Dehydroquinate. 2-Dehydro-3-deoxy-D-arabino-heptonate 7-phosphate <=> 3-Dehydroquinate + Orthophosphate (R03083, EC 4.2.3.4). Catalysed by 3-dehydroquinate synthase: aroB (IXK98_22875).
Step 3: 3-Dehydroquinate <=> 3-Dehydroshikimate. 3-Dehydroquinate <=> 3-Dehydroshikimate + H2O (R03084, EC 4.2.1.10). Catalysed by 3-dehydroquinate dehydratase II: aroQ (IXK98_09615).
Step 4: 3-Dehydroshikimate <=> Shikimate. Shikimate + NADP+ <=> 3-Dehydroshikimate + NADPH + H+ (R02413, EC 1.1.1.25). Catalysed by shikimate dehydrogenase: aroE (IXK98_08925).
Step 5: Shikimate => Shikimate 3-phosphate. ATP + Shikimate <=> ADP + Shikimate 3-phosphate (R02412, EC 2.7.1.71). Catalysed by shikimate kinase: aroK (IXK98_22880).
Step 6: Shikimate 3-phosphate <=> 5-O-(1-Carboxyvinyl)-3-phosphoshikimate. Phosphoenolpyruvate + Shikimate 3-phosphate <=> Orthophosphate + 5-O-(1-Carboxyvinyl)-3-phosphoshikimate (R03460, EC 2.5.1.19). Catalysed by 3-phosphoshikimate 1-carboxyvinyltransferase: aroA (IXK98_13580).
Step 7: 5-O-(1-Carboxyvinyl)-3-phosphoshikimate => Chorismate. 5-O-(1-Carboxyvinyl)-3-phosphoshikimate <=> Chorismate + Orthophosphate (R01714, EC 4.2.3.5). Catalysed by chorismate synthase: aroC (IXK98_12980).

Tryptophan biosynthesis, chorismate => tryptophan (module M00023, complete in this genome):
Step 1: Chorismate => Anthranilate. Chorismate + Ammonia <=> Anthranilate + Pyruvate + H2O (R00985, EC 4.1.3.27). Catalysed by anthranilate synthase component I: IXK98_17760; anthranilate synthase component II: IXK98_17765. Alternatively: Chorismate + L-Glutamine <=> Anthranilate + Pyruvate + L-Glutamate (R00986, EC 4.1.3.27). Catalysed by anthranilate synthase component I: IXK98_17760; anthranilate synthase component II: IXK98_17765.
Step 2: Anthranilate <=> N-(5-Phospho-D-ribosyl)anthranilate. N-(5-Phospho-D-ribosyl)anthranilate + Diphosphate <=> Anthranilate + 5-Phospho-alpha-D-ribose 1-diphosphate (R01073, EC 2.4.2.18). Catalysed by anthranilate phosphoribosyltransferase: trpD (IXK98_17770).
Step 3: N-(5-Phospho-D-ribosyl)anthranilate <=> 1-(2-Carboxyphenylamino)-1-deoxy-D-ribulose 5-phosphate (R03509, EC 5.3.1.24). Catalysed by indole-3-glycerol phosphate synthase / phosphoribosylanthranilate isomerase: trpCF (IXK98_17775).
Step 4: 1-(2-Carboxyphenylamino)-1-deoxy-D-ribulose 5-phosphate <=> Indoleglycerol phosphate. 1-(2-Carboxyphenylamino)-1-deoxy-D-ribulose 5-phosphate <=> Indoleglycerol phosphate + CO2 + H2O (R03508, EC 4.1.1.48). Catalysed by indole-3-glycerol phosphate synthase / phosphoribosylanthranilate isomerase: trpCF.
Step 5: Indoleglycerol phosphate <=> L-Tryptophan. L-Serine + Indoleglycerol phosphate <=> L-Tryptophan + D-Glyceraldehyde 3-phosphate + H2O (R02722, EC 4.2.1.20). Catalysed by tryptophan synthase alpha chain: trpA (IXK98_17785); tryptophan synthase beta chain: trpB (IXK98_17780).

Phenylalanine biosynthesis, chorismate => phenylpyruvate => phenylalanine (module M00024, complete in this genome):
Step 1: Chorismate <=> Prephenate (R01715, EC 5.4.99.5). Catalysed by chorismate mutase: IXK98_14940; chorismate mutase / prephenate dehydratase: pheA (IXK98_11410); chorismate mutase / prephenate dehydrogenase: tyrA (IXK98_11365).
Step 2: Prephenate => Phenylpyruvate. Prephenate <=> Phenylpyruvate + H2O + CO2 (R01373, EC 4.2.1.51, 4.2.1.91). Catalysed by cyclohexadienyl dehydratase: IXK98_08590; chorismate mutase / prephenate dehydratase: pheA.
Step 3: Phenylpyruvate <=> L-Phenylalanine. L-Phenylalanine + 2-Oxoglutarate <=> Phenylpyruvate + L-Glutamate (R00694, EC 2.6.1.1, 2.6.1.57, 2.6.1.9). Catalysed by aspartate aminotransferase: IXK98_07800; histidinol-phosphate aminotransferase: hisC (IXK98_05265), IXK98_14200, IXK98_24745; aromatic-amino-acid transaminase: IXK98_17655.

Tyrosine biosynthesis, chorismate => HPP => tyrosine (module M00025, complete in this genome):
Step 1: Chorismate <=> Prephenate. Reaction R01715 (IXK98_14940, pheA, tyrA), as in step 1 of module M00024.
Step 2: Prephenate <=> 3-(4-Hydroxyphenyl)pyruvate. Prephenate + NAD+ <=> 3-(4-Hydroxyphenyl)pyruvate + CO2 + NADH + H+ (R01728, EC 1.3.1.12). Catalysed by chorismate mutase / prephenate dehydrogenase: tyrA.
Step 3: 3-(4-Hydroxyphenyl)pyruvate <=> L-Tyrosine. L-Tyrosine + 2-Oxoglutarate <=> 3-(4-Hydroxyphenyl)pyruvate + L-Glutamate (R00734, EC 2.6.1.1, 2.6.1.57, 2.6.1.9). Catalysed by aspartate aminotransferase: IXK98_07800; histidinol-phosphate aminotransferase: hisC, IXK98_14200, IXK98_24745; aromatic-amino-acid transaminase: IXK98_17655.

Further reactions:
  Prephenate => L-Arogenate. Oxaloacetate + L-Arogenate <=> L-Aspartate + Prephenate (R01731, EC 2.6.1.57). Catalysed by aromatic-amino-acid transaminase: IXK98_17655.
  L-Arogenate => L-Phenylalanine. L-Arogenate <=> L-Phenylalanine + H2O + CO2 (R00691, EC 4.2.1.51, 4.2.1.91). Catalysed by cyclohexadienyl dehydratase: IXK98_08590; chorismate mutase / prephenate dehydratase: pheA.
  Indoleglycerol phosphate <=> Indole. Indoleglycerol phosphate <=> Indole + D-Glyceraldehyde 3-phosphate (R02340, EC 4.2.1.20). Catalysed by tryptophan synthase alpha chain: trpA; tryptophan synthase beta chain: trpB.
  Indole => L-Tryptophan. L-Serine + Indole <=> L-Tryptophan + H2O (R00674, EC 4.2.1.20). Catalysed by tryptophan synthase alpha chain: trpA; tryptophan synthase beta chain: trpB.
  L-Phenylalanine => L-Tyrosine. Tetrahydrobiopterin + L-Phenylalanine + Oxygen <=> Dihydrobiopterin + L-Tyrosine + H2O (R01795, EC 1.14.16.1). Catalysed by phenylalanine-4-hydroxylase: IXK98_01450.

Compounds on the reference map, across all species:
Phosphoenolpyruvate; L-Tryptophan; L-Phenylalanine; L-Tyrosine; Anthranilate; 5-Phospho-alpha-D-ribose 1-diphosphate; Phenylpyruvate; 3,4-Dihydroxybenzoate; Chorismate; Prephenate; D-Erythrose 4-phosphate; Quinate; D-Fructose 1,6-bisphosphate; L-Aspartate 4-semialdehyde; Indole; Shikimate; 3-Hydroxybenzoate; L-Arogenate; 3-Dehydroquinate; D-Fructose 1-phosphate; 3-(4-Hydroxyphenyl)pyruvate; 5-O-(1-Carboxyvinyl)-3-phosphoshikimate; 1-(2-Carboxyphenylamino)-1-deoxy-D-ribulose 5-phosphate; 3-Dehydroshikimate; Shikimate 3-phosphate; Indoleglycerol phosphate; N-(5-Phospho-D-ribosyl)anthranilate; 2-Dehydro-3-deoxy-D-arabino-heptonate 7-phosphate; 6-Deoxy-5-ketofructose 1-phosphate; 2-Amino-3,7-dideoxy-D-threo-hept-6-ulosonic acid; L-Homophenylalanine; 2-Oxo-4-phenylbutyric acid; 2-Benzylmalic acid; 3-Benzylmalic acid; (4R,5R)-4,5-Dihydroxycyclohexa-1(6),2-diene-1-carboxylate

Modules complete in this genome:
  Shikimate pathway, phosphoenolpyruvate + erythrose-4P => chorismate (M00022)
  Tryptophan biosynthesis, chorismate => tryptophan (M00023)
  Phenylalanine biosynthesis, chorismate => phenylpyruvate => phenylalanine (M00024)
  Tyrosine biosynthesis, chorismate => HPP => tyrosine (M00025)

Related pathways:
  Glycolysis / Gluconeogenesis; Pentose phosphate pathway; Ubiquinone and other terpenoid-quinone biosynthesis; Tyrosine metabolism; Phenylalanine metabolism; Benzoate degradation; Tryptophan metabolism; Carbon fixation by Calvin cycle; Folate biosynthesis; Biosynthesis of siderophore group nonribosomal peptides
